Organism: Pontibacter burrus. Proteins placed by automatic annotation (unreviewed entries).

Sub-pathway: NH(3) and pyruvate from L-alanine
Step 1 of 1: alanine dehydrogenase (EC 1.4.1.1). Genes: ald (GXP69_11825, A0A6B3LY74)
  L-alanine + NAD(+) + H2O = pyruvate + NH4(+) + NADH + H(+) [RHEA:18405]

Pathway: L-alanine degradation via dehydrogenase pathway (amino-acid degradation) in Pontibacter burrus.
